Glycolysis in Aspergillus luchuensis

Class: Carbohydrate degradation. Proteins placed by automatic annotation (unreviewed entries).

Sub-pathway: D-glyceraldehyde 3-phosphate and glycerone phosphate from D-glucose
Step 1 of 4: hexokinase (EC 2.7.1.1). Genes: AKAW2_52003A (A0A146FAW2), HXK1 (AKAW2_11207A, A0A7R7ZUP2)
  a D-hexose + ATP = a D-hexose 6-phosphate + ADP + H(+) [RHEA:22740]
  D-fructose + ATP = D-fructose 6-phosphate + ADP + H(+) [RHEA:16125]
Step 2 of 4: glucose-6-phosphate isomerase (EC 5.3.1.9). Genes: PGI1 (AKAW2_70453S, A0A146FEH4)
  alpha-D-glucose 6-phosphate = beta-D-fructose 6-phosphate [RHEA:11816]
Step 3 of 4: 6-phosphofructokinase (EC 2.7.1.11). Genes: PFK1 (AKAW2_31397A, A0A146F6D3)
  beta-D-fructose 6-phosphate + ATP = beta-D-fructose 1,6-bisphosphate + ADP + H(+) [RHEA:16109]
Step 4 of 4: fructose-bisphosphate aldolase (EC 4.1.2.13). Genes: AKAW2_41100A (A0A146F041), FBA1 (AKAW2_10615A, A0A146FC89), AKAW2_81348S (A0A146FI23), AKAW2_70007S (A0A7R8A1V8)
  beta-D-fructose 1,6-bisphosphate = D-glyceraldehyde 3-phosphate + dihydroxyacetone phosphate [RHEA:14729]

Sub-pathway: D-glyceraldehyde 3-phosphate from glycerone phosphate
Step 1 of 1: triose-phosphate isomerase (EC 5.3.1.1). Genes: TPI1 (AKAW2_41136S, A0A146EZ45), AKAW2_21370S (A0A146FLC8)
  D-glyceraldehyde 3-phosphate = dihydroxyacetone phosphate [RHEA:18585]

Sub-pathway: pyruvate from D-glyceraldehyde 3-phosphate
Step 3 of 5: phosphoglycerate mutase (2,3-diphosphoglycerate-dependent) (EC 5.4.2.11); phosphoglycerate mutase (2,3-diphosphoglycerate-independent) (EC 5.4.2.12). Genes: AKAW2_70259S (A0A146FEK3)
  (2R)-2-phosphoglycerate = (2R)-3-phosphoglycerate [RHEA:15901]
Step 4 of 5: phosphopyruvate hydratase (EC 4.2.1.11). Genes: AKAW2_31013A (F8WSL2)
  (2R)-2-phosphoglycerate = phosphoenolpyruvate + H2O [RHEA:10164]
Step 5 of 5: pyruvate kinase (EC 2.7.1.40). Genes: PYK1 (AKAW2_11392S, A0A7R7W0V6)
  pyruvate + ATP = phosphoenolpyruvate + ADP + H(+) [RHEA:18157]

Not placed at a step:
Other members. Genes: GLK1 (AKAW2_61198S, A0A146EXG2), AKAW2_20154A (A0A146F2W7), AKAW2_70129A (A0A146FFF9), AKAW2_60176S (A0A146FT54), AKAW2_61025A (A0A7R7WGV2), AKAW2_70149S (A0A7R7WHV5)
